IMP biosynthesis via de novo pathway in Streptomyces stelliscabiei

Class: Purine metabolism. Proteins placed by automatic annotation (unreviewed entries).

Sub-pathway: IMP from 5-formamido-1-(5-phospho-D-ribosyl)imidazole-4-carboxamide
Step 1 of 1: IMP cyclohydrolase (EC 3.5.4.10); phosphoribosylaminoimidazolecarboxamide formyltransferase (EC 2.1.2.3). Genes: purH (H4687_005656, A0A8I0TTB9)
  IMP + H2O = 5-formamido-1-(5-phospho-D-ribosyl)imidazole-4-carboxamide [RHEA:18445]
  (6R)-10-formyltetrahydrofolate + 5-amino-1-(5-phospho-beta-D-ribosyl)imidazole-4-carboxamide = 5-formamido-1-(5-phospho-D-ribosyl)imidazole-4-carboxamide + (6S)-5,6,7,8-tetrahydrofolate [RHEA:22192]

Sub-pathway: N(1)-(5-phospho-D-ribosyl)glycinamide from 5-phospho-alpha-D-ribose 1-diphosphate
Step 1 of 2: amidophosphoribosyltransferase (EC 2.4.2.14). Genes: purF (H4687_004504, A0A8I0P510)
  5-phospho-beta-D-ribosylamine + L-glutamate + diphosphate = 5-phospho-alpha-D-ribose 1-diphosphate + L-glutamine + H2O [RHEA:14905]
Step 2 of 2: phosphoribosylamine--glycine ligase (EC 6.3.4.13). Genes: purD (H4687_004519, A0A8I0P523)
  5-phospho-beta-D-ribosylamine + glycine + ATP = N(1)-(5-phospho-beta-D-ribosyl)glycinamide + ADP + phosphate + H(+) [RHEA:17453]

Sub-pathway: N(2)-formyl-N(1)-(5-phospho-D-ribosyl)glycinamide from N(1)-(5-phospho-D-ribosyl)glycinamide (10-formyl THF route)
Step 1 of 1: phosphoribosylglycinamide formyltransferase 1 (EC 2.1.2.2). Genes: purN (H4687_005655, A0A8I0TTZ6)
  N(1)-(5-phospho-beta-D-ribosyl)glycinamide + (6R)-10-formyltetrahydrofolate = N(2)-formyl-N(1)-(5-phospho-beta-D-ribosyl)glycinamide + (6S)-5,6,7,8-tetrahydrofolate + H(+) [RHEA:15053]

Sub-pathway: 5-amino-1-(5-phospho-D-ribosyl)imidazole from N(2)-formyl-N(1)-(5-phospho-D-ribosyl)glycinamide
Step 1 of 2: phosphoribosylformylglycinamidine synthase (EC 6.3.5.3). Genes: purS (H4687_004510, A0A8I0P915), purL (H4687_004508, A0A8I0P920)
  N(2)-formyl-N(1)-(5-phospho-beta-D-ribosyl)glycinamide + L-glutamine + ATP + H2O = 2-formamido-N(1)-(5-O-phospho-beta-D-ribosyl)acetamidine + L-glutamate + ADP + phosphate + H(+) [RHEA:17129]
Step 1 of 2: phosphoribosylformylglycinamidine synthase (EC 6.3.5.3); glutaminase (EC 3.5.1.2). Genes: purQ (H4687_004509, A0A8I0P9G6)
  N(2)-formyl-N(1)-(5-phospho-beta-D-ribosyl)glycinamide + L-glutamine + ATP + H2O = 2-formamido-N(1)-(5-O-phospho-beta-D-ribosyl)acetamidine + L-glutamate + ADP + phosphate + H(+) [RHEA:17129]
  L-glutamine + H2O = L-glutamate + NH4(+) [RHEA:15889]
Step 2 of 2: phosphoribosylformylglycinamidine cyclo-ligase (EC 6.3.3.1). Genes: purM (H4687_004503, A0A8I0P735)
  2-formamido-N(1)-(5-O-phospho-beta-D-ribosyl)acetamidine + ATP = 5-amino-1-(5-phospho-beta-D-ribosyl)imidazole + ADP + phosphate + H(+) [RHEA:23032]

Sub-pathway: 5-amino-1-(5-phospho-D-ribosyl)imidazole-4-carboxylate from 5-amino-1-(5-phospho-D-ribosyl)imidazole (N5-CAIR route)
Step 1 of 2: 5-(carboxyamino)imidazole ribonucleotide synthase (EC 6.3.4.18). Genes: purK (H4687_003917, A0A8I0TTY7)
  5-amino-1-(5-phospho-beta-D-ribosyl)imidazole + hydrogencarbonate + ATP = 5-carboxyamino-1-(5-phospho-D-ribosyl)imidazole + ADP + phosphate + 2 H(+) [RHEA:19317]
Step 2 of 2: 5-(carboxyamino)imidazole ribonucleotide mutase (EC 5.4.99.18). Genes: purE (H4687_003916, A0A8I0TRQ9)
  5-carboxyamino-1-(5-phospho-D-ribosyl)imidazole + H(+) = 5-amino-1-(5-phospho-D-ribosyl)imidazole-4-carboxylate [RHEA:13193]

Sub-pathway: 5-amino-1-(5-phospho-D-ribosyl)imidazole-4-carboxamide from 5-amino-1-(5-phospho-D-ribosyl)imidazole-4-carboxylate
Step 1 of 2: phosphoribosylaminoimidazolesuccinocarboxamide synthase (EC 6.3.2.6). Genes: purC (H4687_004516, A0A8I0TSA9)
  5-amino-1-(5-phospho-D-ribosyl)imidazole-4-carboxylate + L-aspartate + ATP = (2S)-2-[5-amino-1-(5-phospho-beta-D-ribosyl)imidazole-4-carboxamido]succinate + ADP + phosphate + 2 H(+) [RHEA:22628]
Step 2 of 2: adenylosuccinate lyase (EC 4.3.2.2). Genes: H4687_001548 (A0A8I0P121)
  N(6)-(1,2-dicarboxyethyl)-AMP = fumarate + AMP [RHEA:16853]
  (2S)-2-[5-amino-1-(5-phospho-beta-D-ribosyl)imidazole-4-carboxamido]succinate = 5-amino-1-(5-phospho-beta-D-ribosyl)imidazole-4-carboxamide + fumarate [RHEA:23920]

Sub-pathway: formate from 10-formyl-5,6,7,8-tetrahydrofolate
Step 1 of 1: formyltetrahydrofolate deformylase (EC 3.5.1.10). Genes: purU (H4687_000214, A0A8I0NX30), purU (H4687_000204, A0A8I0P118), purU (H4687_004224, A0A8I0P8W8), purU (H4687_008427, A0A8I0PIV8)
  (6R)-10-formyltetrahydrofolate + H2O = (6S)-5,6,7,8-tetrahydrofolate + formate + H(+) [RHEA:19833]
